Glycolysis in Hyphomonas neptunium ATCC 15444

Genome GCF_000013025.1 (Alphaproteobacteria); 10 of 18 orthologous groups present.

- Glk, Glucokinase (COG0837; EC 2.7.1.2): HNE_RS08595 (WP_011646745.1, 322 aa)
- Pgi, Glucose-6-phosphate isomerase (COG0166; EC 5.3.1.9): HNE_RS08555 (WP_011646738.1, 516 aa)
- RbsK, 6-phosphofructokinase, ribokinase family (COG0524; EC 2.7.1.11): HNE_RS01030 (WP_011645240.1, 280 aa), HNE_RS10075 (WP_011647033.1, 332 aa), HNE_RS10785 (WP_011647176.1, 637 aa), HNE_RS11955 (WP_011647412.1, 315 aa)
- Fba1, Fructose bisphosphate aldolase, class I (COG3588; EC 4.1.2.13): HNE_RS15735 (WP_011648152.1, 297 aa)
- TpiA, Triosephosphate isomerase (COG0149; EC 5.3.1.1): HNE_RS08850 (WP_011646796.1, 249 aa)
- GapA, Glyceraldehyde-3-phosphate dehydrogenase (COG0057; EC 1.2.1.12): HNE_RS15725 (WP_011648150.1, 336 aa)
- Pgk, 3-phosphoglycerate kinase (COG0126; EC 2.7.2.3): HNE_RS15730 (WP_233351929.1, 400 aa)
- GpmA, Phosphoglycerate mutase, BPG-dependent (COG0588; EC 5.4.2.11): HNE_RS00155 (WP_011645065.1, 237 aa)
- Eno, Enolase (COG0148; EC 4.2.1.11): HNE_RS09800 (WP_011646980.1, 426 aa)
- PykF, Pyruvate kinase (COG0469; EC 2.7.1.40): HNE_RS10380 (WP_011647094.1, 474 aa)
Not found in this genome: Hxk (COG5026), OxdD (COG2140), PfkA (COG0205), Pfk2 (COG4809), Fba (COG0191), FbaB (COG1830), GpmI (COG0696), ApgM (COG3635)
